Organism: Rhodoferax saidenbachensis. Proteins placed by automatic annotation (unreviewed entries).

Sub-pathway: (R)-pantoate from 3-methyl-2-oxobutanoate
Step 1 of 2: 3-methyl-2-oxobutanoate hydroxymethyltransferase (EC 2.1.2.11). Genes: panB (RS694_15710, A0A1P8KG05)
  (6R)-5,10-methylene-5,6,7,8-tetrahydrofolate + 3-methyl-2-oxobutanoate + H2O = 2-dehydropantoate + (6S)-5,6,7,8-tetrahydrofolate [RHEA:11824]
Step 2 of 2: 2-dehydropantoate 2-reductase (EC 1.1.1.169). Genes: RS694_06240 (A0A1P8K855), RS694_09495 (A0A1P8KFP9)
  (R)-pantoate + NADP(+) = 2-dehydropantoate + NADPH + H(+) [RHEA:16233]

Sub-pathway: (R)-pantothenate from (R)-pantoate and beta-alanine
Step 1 of 1: pantoate--beta-alanine ligase (AMP-forming) (EC 6.3.2.1). Genes: panC (RS694_15715, A0A1P8KD14)
  (R)-pantoate + beta-alanine + ATP = (R)-pantothenate + AMP + diphosphate + H(+) [RHEA:10912]

Pathway: (R)-pantothenate biosynthesis (cofactor biosynthesis) in Rhodoferax saidenbachensis.
